# Aminobenzoate degradation - Streptomyces decoyicus
KEGG pathway sdw00627
Organism: Streptomyces decoyicus (Prokaryotes > Bacteria > Actinomycetota > Streptomyces)
Genes are placed on KEGG's reference pathway by orthology. The organism may not use every step.
Class: Metabolism > Xenobiotics biodegradation and metabolism

## Reactions
  Anthranilate => Anthraniloyl-CoA. ATP + Anthranilate + CoA <=> AMP + Diphosphate + Anthraniloyl-CoA (R00982, EC 6.2.1.32). Catalysed by 2-aminobenzoate-CoA ligase: K7C20_28280.
  Anthraniloyl-CoA => 2-Amino-5-oxocyclohex-1-enecarbonyl-CoA. Anthraniloyl-CoA + Oxygen + 2 NADH + 2 H+ <=> 2-Amino-5-oxocyclohex-1-enecarbonyl-CoA + H2O + 2 NAD+ (R03998, EC 1.14.13.40). Catalysed by anthraniloyl-CoA monooxygenase: K7C20_28245.
  Anthraniloyl-CoA => 2-Amino-5-oxocyclohex-1-enecarbonyl-CoA. Anthraniloyl-CoA + Oxygen + 2 NADPH + 2 H+ <=> 2-Amino-5-oxocyclohex-1-enecarbonyl-CoA + H2O + 2 NADP+ (R03999, EC 1.14.13.40). Catalysed by anthraniloyl-CoA monooxygenase: K7C20_28245.
  Benzoyl phosphate => Benzoate. Benzoyl phosphate + H2O <=> Benzoate + Orthophosphate (R01421, EC 3.6.1.7). Catalysed by acylphosphatase: K7C20_26450, K7C20_32400.
  Parathion => Paraoxon. Parathion + [Reduced NADPH---hemoprotein reductase] + Oxygen <=> Paraoxon + [Oxidized NADPH---hemoprotein reductase] + Sulfur + H2O (R05259, EC 1.14.14.1). Catalysed by cytochrome P450 / NADPH-cytochrome P450 reductase: K7C20_31535.
  Phenol => 4-Hydroxybenzoate. 4-Hydroxybenzoate <=> Phenol + CO2 (R01238, EC 4.1.1.61). Catalysed by flavin prenyltransferase: K7C20_17120; vanillate/4-hydroxybenzoate decarboxylase subunit D: K7C20_01395.
  Crotonoyl-CoA => (S)-3-Hydroxybutanoyl-CoA. (S)-3-Hydroxybutanoyl-CoA <=> Crotonoyl-CoA + H2O (R03026, EC 4.2.1.17). Catalysed by enoyl-CoA hydratase: K7C20_25740.
  Benzonitrile => Benzamide. Benzonitrile + H2O <=> Benzamide (R05596, EC 4.2.1.84). Catalysed by nitrile hydratase subunit alpha: K7C20_09680.
  Benzamide => Benzoate. Benzamide + H2O <=> Benzoate + Ammonia (R05590, EC 3.5.1.4). Catalysed by amidase: K7C20_27425, K7C20_27950, K7C20_29895, K7C20_30760, K7C20_31330, K7C20_07465.

## Compounds on the reference map, across all species
Catechol; Anthranilate; Phenol; 4-Hydroxybenzoate; Benzoate; 2,3-Dihydroxybenzoate; 3,4-Dihydroxybenzoate; Benzaldehyde; Aniline; p-Benzoquinone; Benzoyl-CoA; Hydroquinone; 4-Aminobenzoate; 3-Hydroxyanthranilate; 4-Hydroxybenzaldehyde; 4-Hydroxy-3-methoxy-benzaldehyde; 4-Nitrophenol; Crotonoyl-CoA; 1,2,3-Trihydroxybenzene; (S)-3-Hydroxybutanoyl-CoA; Gallate; o-Methoxyphenol; (R)-Mandelate; (S)-Mandelate; 2-Aminophenol; alpha-Oxo-benzeneacetic acid; Phloroglucinol; 2-Maleylacetate; 4-Nitrocatechol; Anthraniloyl-CoA; 4-Hydroxyaniline; Hydroxylaminobenzene; Phenolic phosphate; Benzene-1,2,4-triol; 4-Hydroxybenzoyl-CoA; (S)-4-Hydroxymandelate; 4-Nitrophenyl phosphate; 4-Hydroxyphenylglyoxylate; 2-Pyrone-4,6-dicarboxylate; 2-Aminomuconate semialdehyde; (1E)-4-Oxobut-1-ene-1,2,4-tricarboxylate; 4-Carboxy-2-hydroxymuconate semialdehyde; 2-Amino-5-oxocyclohex-1-enecarbonyl-CoA; 3-O-Methylgallate; Benzoyl phosphate; Vanillyl alcohol; 4-Aminobenzenesulfonate; Terephthalate; Parathion; Aminoparathion; Paraoxon; Diethylthiophosphoric acid; Diethylphosphoric acid; Vanillate; 4-Carboxy-4'-sulfoazobenzene; 4-Sulfocatechol; 3-Sulfomuconate; 4-Sulfolactone; Dihydrophloroglucinol; Nitrobenzene; Nitrosobenzene; 2-Hydroxy-1,4-benzoquinone; (R)-Mandelamide; 1,4-Cyclohexanedione; Benzonitrile; Benzamide; Syringic acid; 3-Nitrophenol; 3-Hydroxyaminophenol; Aminohydroquinone; Phenylboronic acid; o-Nitrobenzoate; o-Hydroxylaminobenzoate; Cyclopropanecarboxylate; Cyclopropanecarboxyl-CoA; 3-Hydroxy-5-oxohexanoate; 3-Hydroxy-5-oxohexanoyl-CoA; Thiobenzamide; Thiobenzamide S-oxide; Thiobenzamide S,S-dioxide; 5-Carboxyvanillic acid; 4-Carboxy-2-hydroxy-6-methoxy-6-oxohexa-2,4-dienoate; 5,5'-Dehydrodivanillate; 2,2',3-Trihydroxy-3'-methoxy-5,5'-dicarboxybiphenyl; 4-[2-(5-Carboxy-2-hydroxy-3-methoxyphenyl)-2-oxoethylidene]-2-hydroxy-2-pentenedioate; 4-Aminocatechol

## Related pathways
  Chlorocyclohexane and chlorobenzene degradation; Benzoate degradation; Tryptophan metabolism
